Redox Metabolism in Saccharothrix espanaensis DSM 44229 type strain DSM 44229
Subsystem of EMBL GEMs Saccharothrix espanaensis DSM 44229 type strain DSM 44229, a genome-scale metabolic model of Saccharothrix espanaensis DSM 44229 type strain DSM 44229. It holds 7 reactions and 7 genes.
The model file names no subsystems; reactions are grouped by the subsystem or pathway that their identifiers have in BiGG, VMH, KEGG or MetaCyc, so a group may be only a fragment of its pathway.

1. BMNMSHS
   Mycothiol (reduced) + Bimane -> 2 H+ + Bimane conjugated mycothiol (mtb)  (cytosol)

2. Cys-1D-myo-inositol 2-deoxy-D-glucopyranoside synthase (CIGAMS)
   ATP + L-Cysteine + 1D-myo-inositol 2-deoxy-D-glucopyranoside -> AMP + 2 H+ + Diphosphate + Cys-1D-myo-inositol 2-deoxy-D-glucopyranoside  (cytosol)
   Genes: WP_015100558.1

3. Formyl coa hydrolase (FCOAH2), EC 3.1.2.10
   Formyl-CoA + H2O -> CoA + Formate + H+  (cytosol)
   Genes: WP_015104169.1

4. MYCTR
   NADP+ + 2 Mycothiol (reduced) <-> H+ + NADPH + Mycothiol (oxidized - dimer)  (cytosol)
   Genes: WP_041319012.1

5. MYCTR2
   Oxidized glutathione + 2 Mycothiol (reduced) <-> 2 Reduced glutathione + Mycothiol (oxidized - dimer)  (cytosol)
   Genes: WP_041319012.1

6. Peroxidase (multiple substrates) (PRDX), EC 1.11.1.7
   Hydrogen peroxide + Methanol -> Formaldehyde + 2 H2O  (cytosol)
   Genes: WP_015101880.1

7. Aldehyde dehydrogenase  formaldehyde  NAD (ALDD1), EC 1.2.1.46
   Formaldehyde + H2O + NAD+ -> Formate + 2 H+ + NADH  (cytosol)
   Genes: WP_015099738.1 or WP_015101870.1 or WP_015102231.1